2-deoxy-D-ribose 1-phosphate degradation in Desulfopila aestuarii DSM 18488

Class: Carbohydrate degradation. Proteins placed by automatic annotation (unreviewed entries).

Sub-pathway: D-glyceraldehyde 3-phosphate and acetaldehyde from 2-deoxy-alpha-D-ribose 1-phosphate
Step 2 of 2: deoxyribose-phosphate aldolase (EC 4.1.2.4). Genes: deoC (SAMN02745220_04530, A0A1M7YIM6)
  2-deoxy-D-ribose 5-phosphate = D-glyceraldehyde 3-phosphate + acetaldehyde [RHEA:12821]
